DNA replication in Clostridium frigidicarnis

Class: Genetic information processing. Proteins placed by automatic annotation (unreviewed entries).

Member: ribonucleoside-diphosphate reductase (EC 1.17.4.1). Genes: SAMN04488528_100475 (A0A1I0W6G6), SAMN04488528_100476 (A0A1I0W798)
  a 2'-deoxyribonucleoside 5'-diphosphate + [thioredoxin]-disulfide + H2O = a ribonucleoside 5'-diphosphate + [thioredoxin]-dithiol [RHEA:23252]
